A KEGG organism pathway
Organism: Hydrogenophilus thermoluteolus (Prokaryotes > Bacteria > other Pseudomonadota > Hydrogenophilus)
The steps and any description are KEGG's general ones. This genome's genes are matched to them by orthology.

## Genes
* ddl (HPTL_0773): D-alanine--D-alanine ligase [K01921; EC 6.3.2.4]
* HPTL_1794: alanine racemase [K01775; EC 5.1.1.1]
* HPTL_0767: UDP-N-acetylmuramoyl-tripeptide--D-alanyl-D-alanine ligase [K01929; EC 6.3.2.10]
* mraY (HPTL_0768): phospho-N-acetylmuramoyl-pentapeptide-transferase [K01000; EC 2.7.8.13]
* murG (HPTL_0771): UDP-N-acetylglucosamine--N-acetylmuramyl-(pentapeptide) pyrophosphoryl-undecaprenol N-acetylglucosamine transferase [K02563; EC 2.4.1.227]

Name of this pathway: Vancomycin resistance - Hydrogenophilus thermoluteolus
KEGG pathway htl01502
Class: Human Diseases > Drug resistance: antimicrobial
